Chloroalkane and chloroalkene degradation - Gordonia abscondita MP11Mi
KEGG pathway gabs00625
Organism: Gordonia abscondita MP11Mi
Derived from the reference map by orthology, which does not show that the pathway is active here.
Only part of this genome's gene assignments is listed here.
Class: Metabolism > Xenobiotics biodegradation and metabolism

[Reactions]
trans-3-Chloro-2-propene-1-ol => trans-3-Chloroallyl aldehyde. trans-3-Chloro-2-propene-1-ol + NAD+ <=> trans-3-Chloroallyl aldehyde + NADH + H+ (R05233, EC 1.1.1.1). Catalysed by S-(hydroxymethyl)glutathione dehydrogenase / alcohol dehydrogenase: adhB_3 (MP11Mi_27500).
cis-3-Chloro-2-propene-1-ol => cis-3-Chloroallyl aldehyde. cis-3-Chloro-2-propene-1-ol + NAD+ <=> cis-3-Chloroallyl aldehyde + NADH + H+ (R05234, EC 1.1.1.1). Catalysed by S-(hydroxymethyl)glutathione dehydrogenase / alcohol dehydrogenase: adhB_3.
